EMBL GEMs Tepidimonas fonticaldi PL17: Amino acids and related molecules
Organism: Tepidimonas fonticaldi PL17
8 reactions and 4 genes.
The model file names no subsystems; reactions are grouped by the subsystem or pathway that their identifiers have in BiGG, VMH, KEGG or MetaCyc, so a group may be only a fragment of its pathway.

1. Arginase (ARGN_1), EC 3.5.3.1
   L-Arginine + H2O => Urea + L Ornithine  (cytosol)
   Genes: WP_068607808.1

2. Ornithine carbamoyltransferase (OCBT_1), EC 2.1.3.3
   Carbamoyl phosphate + L Ornithine <=> L-Citrulline + H+ + Phosphate  (cytosol)
   Genes: WP_068610134.1

3. Histidinol phosphate transaminase (HSTPTr), EC 2.6.1.9
   L-Glutamate + 3-(Imidazol-4-yl)-2-oxopropyl phosphate => 2-Oxoglutarate + H+ + L-Histidinol phosphate  (cytosol)
   Genes: WP_068606180.1

4. Methylmalonate semialdehyde dehydrogenase  acylating (MMSDHir)
   CoA + NAD+ + S Methylmalonate semialdehyde => CO2 + NADH + Propanoyl-CoA  (cytosol)

5. 5 deoxyribos 5 ylhomocysteinase (RHCYS), EC 4.4.1.21
   H2O + S-Ribosyl-L-homocysteine => L-Homocysteine + D-Ribose  (cytosol)

6. O succinylhomoserine lyase  methanethiol (SHSL3), EC 4.2.99.9
   O-Succinyl-L-homoserine + Methanethiol => H+ + L-Methionine + Succinate  (cytosol)

7. L methionine R oxide  H2O2 (METSR_R2)
   Hydrogen peroxide + L-Methionine => H2O + L methionine R oxide  (cytosol)
   Genes: WP_068606416.1

8. L methionine R oxide reductase  trdrd (METSR_R1)
   Reduced thioredoxin + L methionine R oxide => H2O + L-Methionine + Oxidized thioredoxin  (cytosol)
   Genes: WP_068606416.1